Atrazine degradation in Jiella endophytica

Class: Xenobiotic degradation. Proteins placed by automatic annotation (unreviewed entries).

Sub-pathway: biuret from cyanurate
Step 1 of 1: cyanuric acid amidohydrolase (EC 3.5.2.15). Genes: E3C22_14535 (A0A4Y8RGK8)
  cyanurate + H2O = 1-carboxybiuret + H(+) [RHEA:70363]
